A KEGG organism pathway
Organism: Xylocopilactobacillus apicola (Prokaryotes > Bacteria > Bacilli > Xylocopilactobacillus)
Genes are placed on KEGG's reference pathway by orthology. The organism may not use every step.

[Reactions]
* Propanoyl phosphate <=> Propanoyl-CoA. Propanoyl-CoA + Orthophosphate <=> Propanoyl phosphate + CoA (R00921, EC 2.3.1.8). Catalysed by phosphate acetyltransferase: pta (XA3_15080).
* 2-Oxobutanoate <=> Propanoyl-CoA. 2-Oxobutanoate + CoA <=> Propanoyl-CoA + Formate (R06987, EC 2.3.1.54). Catalysed by formate C-acetyltransferase: XA3_10280.
* Propanoate <=> Propanoyl phosphate. ATP + Propanoate <=> ADP + Propanoyl phosphate (R01353, EC 2.7.2.1). Catalysed by acetate kinase: ack2 (XA3_10100).
* 2-Hydroxybutanoic acid <=> 2-Oxobutanoate. 2-Hydroxybutanoic acid + NAD+ <=> 2-Oxobutanoate + NADH + H+ (R01000, EC 1.1.1.27). Catalysed by L-lactate dehydrogenase: ldh (XA3_07710), hicD2_1 (XA3_20280), hicD2_2 (XA3_20290).

Name of this pathway: Propanoate metabolism - Xylocopilactobacillus apicola
KEGG pathway xap00640
Class: Metabolism > Carbohydrate metabolism
